Pathway: Amino sugar and nucleotide sugar metabolism - Corynebacterium suedekumii
KEGG pathway csue00520
Organism: Corynebacterium suedekumii (Prokaryotes > Bacteria > Actinomycetota > Corynebacterium)
Projected from a reference pathway through KEGG orthologs, so not all of it need apply to this organism.
Only part of this genome's gene assignments is listed here.
Class: Metabolism > Glycan biosynthesis and metabolism

## UDP-MurNAc biosynthesis, Fru-6P => UDP-MurNAc (module M00995, complete in this genome)
Step 1: D-Fructose 6-phosphate => D-Glucosamine 6-phosphate. L-Glutamine + D-Fructose 6-phosphate <=> L-Glutamate + D-Glucosamine 6-phosphate (R00768, EC 2.6.1.16). Catalysed by glutamine---fructose-6-phosphate transaminase (isomerizing): glmS (QP029_06205).
Step 2: D-Glucosamine 6-phosphate <=> alpha-D-Glucosamine 1-phosphate. alpha-D-Glucosamine 1-phosphate <=> D-Glucosamine 6-phosphate (R02060, EC 5.4.2.10). Catalysed by phosphoglucosamine mutase: glmM (QP029_06175).
Step 3: alpha-D-Glucosamine 1-phosphate => N-Acetyl-alpha-D-glucosamine 1-phosphate. Acetyl-CoA + alpha-D-Glucosamine 1-phosphate <=> CoA + N-Acetyl-alpha-D-glucosamine 1-phosphate (R05332, EC 2.3.1.157). Catalysed by bifunctional UDP-N-acetylglucosamine pyrophosphorylase / glucosamine-1-phosphate N-acetyltransferase: glmU (QP029_08320).
Step 4: N-Acetyl-alpha-D-glucosamine 1-phosphate => UDP-N-acetyl-alpha-D-glucosamine. UTP + N-Acetyl-alpha-D-glucosamine 1-phosphate <=> Diphosphate + UDP-N-acetyl-alpha-D-glucosamine (R00416, EC 2.7.7.23). Catalysed by bifunctional UDP-N-acetylglucosamine pyrophosphorylase / glucosamine-1-phosphate N-acetyltransferase: glmU.
Step 5: UDP-N-acetyl-alpha-D-glucosamine => UDP-N-acetyl-3-(1-carboxyvinyl)-D-glucosamine. Phosphoenolpyruvate + UDP-N-acetyl-alpha-D-glucosamine <=> UDP-N-acetyl-3-(1-carboxyvinyl)-D-glucosamine + Orthophosphate (R00660, EC 2.5.1.7). Catalysed by UDP-N-acetylglucosamine 1-carboxyvinyltransferase: murA (QP029_01295).
Step 6: UDP-N-acetyl-3-(1-carboxyvinyl)-D-glucosamine => UDP-N-acetylmuramate. Reaction R03191 or R03192.

## UDP-Glc biosynthesis, Glc => UDP-Glc (module M00549, complete in this genome)
Step 1: alpha-D-Glucose => alpha-D-Glucose 6-phosphate. ATP + alpha-D-Glucose <=> ADP + alpha-D-Glucose 6-phosphate (R01786, EC 2.7.1.2). Catalysed by glucokinase: QP029_01920, QP029_13200.
Step 2: alpha-D-Glucose 6-phosphate <=> D-Glucose 1-phosphate. D-Glucose 1-phosphate <=> alpha-D-Glucose 6-phosphate (R00959, EC 5.4.2.2). Catalysed by phosphoglucomutase: pgm (QP029_01245).
Step 3: D-Glucose 1-phosphate <=> UDP-glucose. Reaction R00289.

## GDP-Man biosynthesis, Fru-6P => GDP-Man (module M01000, complete in this genome)
Step 1: D-Fructose 6-phosphate <=> D-Mannose 6-phosphate. D-Mannose 6-phosphate <=> D-Fructose 6-phosphate (R00772, EC 5.3.1.8). Catalysed by mannose-6-phosphate isomerase: manA (QP029_07055).
Step 2: D-Mannose 6-phosphate <=> D-Mannose 1-phosphate. Reaction R01818.
Step 3: D-Mannose 1-phosphate <=> GDP-mannose. GTP + D-Mannose 1-phosphate <=> Diphosphate + GDP-mannose (R00885, EC 2.7.7.13). Catalysed by mannose-1-phosphate guanylyltransferase: QP029_07025.

## Further reactions
UDP-glucose => UDP-glucuronate. UDP-glucose + H2O + 2 NAD+ <=> UDP-glucuronate + 2 NADH + 2 H+ (R00286, EC 1.1.1.22). Catalysed by UDPglucose 6-dehydrogenase: QP029_03010.
UDP-alpha-D-galactose <=> UDP-alpha-D-galactofuranose (R00505, EC 5.4.99.9). Catalysed by UDP-galactopyranose mutase: glf (QP029_03265).
D-Glucosamine 6-phosphate => D-Fructose 6-phosphate. D-Glucosamine 6-phosphate + H2O <=> D-Fructose 6-phosphate + Ammonia (R00765, EC 3.5.99.6). Catalysed by glucosamine-6-phosphate deaminase: nagB (QP029_01905).
UDP-N-acetyl-alpha-D-glucosamine <=> UDP-N-acetyl-D-mannosamine (R00420, EC 5.1.3.14). Catalysed by UDP-N-acetylglucosamine 2-epimerase (non-hydrolysing): wecB (QP029_13765).
N-Acetyl-D-glucosamine 6-phosphate => D-Glucosamine 6-phosphate. N-Acetyl-D-glucosamine 6-phosphate + H2O <=> D-Glucosamine 6-phosphate + Acetate (R02059, EC 3.5.1.25). Catalysed by N-acetylglucosamine-6-phosphate deacetylase: QP029_01910.
alpha-D-Glucose 6-phosphate <=> beta-D-Fructose 6-phosphate (R02740, EC 5.3.1.9). Catalysed by glucose-6-phosphate isomerase: pgi (QP029_07660).
alpha-D-Glucose 6-phosphate <=> D-Fructose 6-phosphate (R13199, EC 5.3.1.9). Catalysed by glucose-6-phosphate isomerase: pgi.
D-Glucose 1-phosphate <=> ADP-glucose. ATP + D-Glucose 1-phosphate <=> Diphosphate + ADP-glucose (R00948, EC 2.7.7.27). Catalysed by glucose-1-phosphate adenylyltransferase: QP029_02670.
D-Glucose 1-phosphate => dTDP-glucose. dTTP + D-Glucose 1-phosphate <=> Diphosphate + dTDP-glucose (R02328, EC 2.7.7.24). Catalysed by glucose-1-phosphate thymidylyltransferase: rfbA (QP029_05250).
UDP-glucose => UDP-6-sulfoquinovose. UDP-glucose + Sulfite <=> UDP-6-sulfoquinovose + H2O (R05775, EC 3.13.1.1). Catalysed by UDP-sulfoquinovose synthase: QP029_08175.
UDP-L-arabinose <=> UDP-L-arabinofuranose (R09009, EC 5.4.99.9). Catalysed by UDP-galactopyranose mutase: glf.

## Modules complete in this genome
UDP-Glc biosynthesis, Glc => UDP-Glc (M00549)
UDP-GlcNAc biosynthesis, prokaryotes, Fru-6P => UDP-GlcNAc (M00909)
UDP-MurNAc biosynthesis, Fru-6P => UDP-MurNAc (M00995)
UDP-Galf biosynthesis, UDP-Glc => UDP-Galf (M01004)
GDP-Man biosynthesis, Fru-6P => GDP-Man (M01000)
